MapMan bin: Cell cycle organisation > organelle division > plastid division > dynamin-like protein (ARC5)
Species: Carica papaya
Database: MapMan bin assignment (PLAZA 5.0)
Identifier: 13.6.1.3
Parent bin: Cell cycle organisation > organelle division > plastid division

Genes assigned to this bin (2):
- Cpa.g.sc63.25
- Cpa.g.sc63.26
